Organism: Spiribacter curvatus. Proteins placed by automatic annotation (unreviewed entries).

Sub-pathway: (S)-tetrahydrodipicolinate from L-aspartate
Step 1 of 4: aspartate kinase (EC 2.7.2.4). Genes: SPICUR_04055 (U5T6I3)
  L-aspartate + ATP = 4-phospho-L-aspartate + ADP [RHEA:23776]
Step 2 of 4: aspartate-semialdehyde dehydrogenase (EC 1.2.1.11). Genes: asd (SPICUR_07240, U5T537)
  L-aspartate 4-semialdehyde + phosphate + NADP(+) = 4-phospho-L-aspartate + NADPH + H(+) [RHEA:24284]
Step 3 of 4: 4-hydroxy-tetrahydrodipicolinate synthase (EC 4.3.3.7). Genes: dapA (SPICUR_02290, U5T5L7)
  L-aspartate 4-semialdehyde + pyruvate = (2S,4S)-4-hydroxy-2,3,4,5-tetrahydrodipicolinate + H2O + H(+) [RHEA:34171]
Step 4 of 4: 4-hydroxy-tetrahydrodipicolinate reductase (EC 1.17.1.8). Genes: dapB (SPICUR_05045, U5T3G4)
  (S)-2,3,4,5-tetrahydrodipicolinate + NADP(+) + H2O = (2S,4S)-4-hydroxy-2,3,4,5-tetrahydrodipicolinate + NADPH + H(+) [RHEA:35331]
  (S)-2,3,4,5-tetrahydrodipicolinate + NAD(+) + H2O = (2S,4S)-4-hydroxy-2,3,4,5-tetrahydrodipicolinate + NADH + H(+) [RHEA:35323]

Sub-pathway: LL-2,6-diaminopimelate from (S)-tetrahydrodipicolinate (succinylase route)
Step 1 of 3: 2,3,4,5-tetrahydropyridine-2,6-dicarboxylate N-succinyltransferase (EC 2.3.1.117). Genes: dapD (SPICUR_05030, U5T6X8)
  (S)-2,3,4,5-tetrahydrodipicolinate + succinyl-CoA + H2O = (S)-2-succinylamino-6-oxoheptanedioate + CoA [RHEA:17325]
Step 3 of 3: succinyl-diaminopimelate desuccinylase (EC 3.5.1.18). Genes: dapE (SPICUR_05035, U5T6K9)
  N-succinyl-(2S,6S)-2,6-diaminopimelate + H2O = (2S,6S)-2,6-diaminopimelate + succinate [RHEA:22608]

Sub-pathway: DL-2,6-diaminopimelate from LL-2,6-diaminopimelate
Step 1 of 1: diaminopimelate epimerase (EC 5.1.1.7). Genes: dapF (SPICUR_00130, U5T0W0)
  (2S,6S)-2,6-diaminopimelate = meso-2,6-diaminopimelate [RHEA:15393]

Sub-pathway: L-lysine from DL-2,6-diaminopimelate
Step 1 of 1: diaminopimelate decarboxylase (EC 4.1.1.20). Genes: lysA (SPICUR_00135, U5T197)
  meso-2,6-diaminopimelate + H(+) = L-lysine + CO2 [RHEA:15101]

Pathway: L-lysine biosynthesis via DAP pathway (amino-acid biosynthesis) in Spiribacter curvatus.
